A KEGG organism pathway
Organism: Streptomyces albireticuli (Prokaryotes > Bacteria > Actinomycetota > Streptomyces)
Derived from the reference map by orthology, which does not show that the pathway is active here.

Reactions:
* Pentalenene => Pentalen-13-al. Pentalenene + 4 Reduced ferredoxin + 4 H+ + 2 Oxygen <=> Pentalen-13-al + 4 Oxidized ferredoxin + 3 H2O (R09814, EC 1.14.15.32). Catalysed by pentalenene oxygenase: ptlI (SMD11_0076), ptlI (SMD11_6153).
* Anthraniloyl-CoA => 2-Methylquinolin-4-ol. Anthraniloyl-CoA + 2 Malonyl-CoA <=> 2-Methylquinolin-4-ol + 3 CO2 + 3 CoA (R12049, EC 2.3.1.-). Catalysed by acyl carrier protein: SMD11_0270, SMD11_0273, acpP (SMD11_0390), acpP (SMD11_0512), SMD11_3336, acpP (SMD11_4702), acpP (SMD11_5955), acpP (SMD11_6639).
* L-Aspartate => (2S)-2-Nitrobutanedioate. L-Aspartate + 3 NADPH + 3 H+ + 3 Oxygen <=> (2S)-2-Nitrobutanedioate + 3 NADP+ + 4 H2O (R12907, EC 1.14.13.248). Catalysed by L-aspartate N-monooxygenase (nitrosuccinate-forming): SMD11_1717, SMD11_3243.
* (2S)-2-Nitrobutanedioate => Nitrite. (2S)-2-Nitrobutanedioate <=> Fumarate + Nitrite (R12947, EC 4.3.99.5). Catalysed by nitrosuccinate lyase: pcaB (SMD11_3244).
* 1-Deoxypentalenate => Pentalenate. 1-Deoxypentalenate + Reduced ferredoxin + Oxygen <=> Pentalenate + Oxidized ferredoxin + H2O (R10158, EC 1.14.15.11). Catalysed by pentalenic acid synthase: SMD11_2051.
* O-Phospho-L-serine => N-[(2S)-2-Amino-2-carboxyethyl]-L-glutamate. O-Phospho-L-serine + L-Glutamate <=> N-[(2S)-2-Amino-2-carboxyethyl]-L-glutamate + Orthophosphate (R11705, EC 2.5.1.140). Catalysed by N-(2-amino-2-carboxyethyl)-L-glutamate synthase: cysK (SMD11_6085).

The pathway described above: Biosynthesis of various antibiotics - Streptomyces albireticuli
KEGG pathway salj00998
Class: Metabolism > Biosynthesis of other secondary metabolites
